AGORA2 Prevotella multisaccharivorax DSM 17128: Pyrimidine synthesis
Organism: Prevotella multisaccharivorax DSM 17128
12 reactions and 17 genes.
Reactions are grouped by the subsystem they have in other AGORA2 strains.

1. Carbamoyl-Phosphate Synthase (Glutamine-Hydrolysing) (CBPS), EC 6.3.5.5
   2 ATP + L-glutamine + Water + Bicarbonate → 2 ADP + Carbamoyl phosphate + L-glutamate + 2 proton + hydrogenphosphate  (cytoplasm)
   Genes: PREMU_RS06280 and PREMU_RS06275

2. aspartate carbamoyltransferase (ASPCT), EC 2.1.3.2
   L-aspartate + Carbamoyl phosphate → N-Carbamoyl-L-aspartate + proton + hydrogenphosphate  (cytoplasm)
   Genes: PREMU_RS13420 or PREMU_RS13415

3. Dihydroorotase (DHORTS), EC 3.5.2.3
   (S)-dihydroorotate + Water ⇌ N-Carbamoyl-L-aspartate + proton  (cytoplasm)
   Genes: PREMU_RS13735

4. CTP Synthase (Glutamine) (CTPS2), EC 6.3.4.2
   ATP + L-glutamine + Water + UTP → ADP + CTP + L-glutamate + 2 proton + hydrogenphosphate  (cytoplasm)
   Genes: PREMU_RS07965

5. dihydoorotic acid dehydrogenase (quinone8) (DHORD2), EC 1.3.5.2
   (S)-dihydroorotate + Ubiquinone-8 → Orotate + Ubiquinol-8  (cytoplasm)
   Genes: PREMU_RS05460 and PREMU_RS05465

6. Orotidine-5-phosphate pyrophosphate phosphoribosyltransferase (OROTPT), EC 2.4.2.10
   Orotate + 5-Phospho-alpha-D-ribose 1-diphosphate → Orotidine 5-phosphate + Diphosphate  (cytoplasm)
   Genes: PREMU_RS03975

7. Orotidine-5-Phosphate Decarboxylase (OMPDC), EC 4.1.1.23
   proton + Orotidine 5-phosphate → Carbon dioxide + UMP  (cytoplasm)
   Genes: PREMU_RS05295

8. dihydroorotic acid (menaquinone-8) (DHORD5), EC 1.3.5.2
   (S)-dihydroorotate + Menaquinone 8 → Menaquinol 8 + Orotate  (cytoplasm)
   Genes: PREMU_RS05460 and PREMU_RS05465

9. Uridine Kinase (ATP:Uridine) (URIK1), EC 2.7.1.213, 2.7.1.48
   ATP + Uridine → ADP + proton + UMP  (cytoplasm)
   Genes: PREMU_RS02940 or PREMU_RS10420

10. uridine kinase (GTP:Uridine) (URIK2), EC 2.7.1.48
   GTP + Uridine → GDP + proton + UMP  (cytoplasm)
   Genes: PREMU_RS10420 or PREMU_RS02940

11. uridine kinase (ITP:Uridine) (URIK3), EC 2.7.1.48
   ITP(3-) + Uridine → proton + IDP(3-) + UMP  (cytoplasm)
   Genes: PREMU_RS10420 or PREMU_RS02940

12. yUMP synthetase (YUMPS), EC 4.2.1.70
   alpha-D-Ribose 5-phosphate + uracil ⇌ Water + Pseudouridine 5-phosphate  (cytoplasm)
   Genes: (PREMU_RS14510 and PREMU_RS06085) or (PREMU_RS02880 and unknown genes and PREMU_RS04700 and PREMU_RS03875)